# Purine metabolism - Roseburia sp. 499
KEGG pathway roq00230
Organism: Roseburia sp. 499 (Prokaryotes > Bacteria > Clostridia > Roseburia)
Derived from the reference map by orthology, which does not show that the pathway is active here.
Only part of this genome's gene assignments is listed here.
Class: Metabolism > Nucleotide metabolism

Reactions
* Sulfate => Adenylyl sulfate. ATP + Sulfate <=> Diphosphate + Adenylyl sulfate (R00529, EC 2.7.7.4). Catalysed by sulfate adenylyltransferase subunit 2: cysD (BIV20_11255).
